One subsystem of EMBL GEMs Propionibacterium cyclohexanicum DSM 16859, a genome-scale metabolic model of Propionibacterium cyclohexanicum DSM 16859: 4 reactions and 3 genes.
The model file names no subsystems; reactions are grouped by the subsystem or pathway that their identifiers have in BiGG, VMH, KEGG or MetaCyc, so a group may be only a fragment of its pathway.

reaction | equation | compartment | EC | gene rule | PMID
Fatty acid  CoA ligase  hexadecanoate | ATP + CoA + Hexadecanoate (n-C16:0) => AMP + Palmitoyl-CoA (n-C16:0CoA) + Diphosphate | cytosol | 6.2.1.3 | WP_091969574.1 or WP_091969849.1 or WP_091970798.1 | -
Fatty acid  CoA ligase  hexadecenoate | ATP + CoA + Hexadecenoate (n-C16:1) => AMP + Hexadecenoyl-CoA (n-C16:1CoA) + Diphosphate | cytosol | - | WP_091969849.1 or WP_091970798.1 | -
Fatty acid  CoA ligase  octadecanoate | ATP + CoA + Octadecanoate (n-C18:0) => AMP + Diphosphate + Stearoyl-CoA (n-C18:0CoA) | cytosol | 6.2.1.3 | - | -
Fatty acid  CoA ligase  octadecenoate | ATP + CoA + Octadecenoate (n-C18:1) => AMP + Octadecenoyl-CoA (n-C18:1CoA) + Diphosphate | cytosol | - | WP_091969849.1 or WP_091970798.1 | -

Genes: WP_091969574.1, WP_091969849.1, WP_091970798.1

Subsystem: Fatty acid activation